One subsystem of EMBL GEMs Litoreibacter albidus DSM 26922, a genome-scale metabolic model of Litoreibacter albidus DSM 26922: 3 reactions and 4 genes.
The model file names no subsystems; reactions are grouped by the subsystem or pathway that their identifiers have in BiGG, VMH, KEGG or MetaCyc, so a group may be only a fragment of its pathway.

1. Fatty acid  CoA ligase  hexadecanoate, EC 6.2.1.3
   ATP + Coenzyme A + Hexadecanoate (n-C16:0) -> AMP + Palmitoyl-CoA (n-C16:0CoA) + Diphosphate  (cytosol)
   Genes: WP_089946475.1 or WP_089947686.1 or WP_089947726.1 or WP_089948120.1

2. Fatty acid  CoA ligase  hexadecenoate
   ATP + Coenzyme A + Hexadecenoate (n-C16:1) -> AMP + Hexadecenoyl-CoA (n-C16:1CoA) + Diphosphate  (cytosol)
   Genes: WP_089946475.1 or WP_089947686.1 or WP_089947726.1

3. Fatty acid  CoA ligase  octadecenoate
   ATP + Coenzyme A + Octadecenoate (n-C18:1) -> AMP + Octadecenoyl-CoA (n-C18:1CoA) + Diphosphate  (cytosol)
   Genes: WP_089946475.1 or WP_089947686.1 or WP_089947726.1

Subsystem: Fatty acid activation